Photosynthesis > photophosphorylation > cytochrome b6/f complex
Avicennia marina, MapMan bin assignment (PLAZA 5.0)

Identifier: 1.1.2
Parent bin: Photosynthesis > photophosphorylation
Child terms with annotated genes: Photosynthesis > photophosphorylation > cytochrome b6/f complex > Rieske iron-sulfur component PetC (1); Photosynthesis > photophosphorylation > cytochrome b6/f complex > component PetM/VII (1); Photosynthesis > photophosphorylation > cytochrome b6/f complex > assembly (8)

Photosynthesis > photophosphorylation > cytochrome b6/f complex > Rieske iron-sulfur component PetC (1):
- MSTRG.6530

Photosynthesis > photophosphorylation > cytochrome b6/f complex > component PetM/VII (1):
- MSTRG.20123

Photosynthesis > photophosphorylation > cytochrome b6/f complex > assembly (8):
- MSTRG.3404
- MSTRG.11303
- MSTRG.3403
- MSTRG.15206
- MSTRG.8762
- MSTRG.15316
- MSTRG.20107
- MSTRG.649
